Organism: Chlorobaculum limnaeum. Proteins placed by automatic annotation (unreviewed entries).

Sub-pathway: dimethylallyl diphosphate from (2E)-4-hydroxy-3-methylbutenyl diphosphate
Step 1 of 1: 4-hydroxy-3-methylbut-2-enyl diphosphate reductase (EC 1.17.7.4). Genes: ispH (BIU88_01305, A0A1D8D1C0)
  isopentenyl diphosphate + 2 oxidized [2Fe-2S]-[ferredoxin] + H2O = (2E)-4-hydroxy-3-methylbut-2-enyl diphosphate + 2 reduced [2Fe-2S]-[ferredoxin] + 2 H(+) [RHEA:24488]
  dimethylallyl diphosphate + 2 oxidized [2Fe-2S]-[ferredoxin] + H2O = (2E)-4-hydroxy-3-methylbut-2-enyl diphosphate + 2 reduced [2Fe-2S]-[ferredoxin] + 2 H(+) [RHEA:24825]

Pathway: dimethylallyl diphosphate biosynthesis (isoprenoid biosynthesis) in Chlorobaculum limnaeum.
